Organism: Zoysia japonica ssp. nagirizaki
Source: MapMan bin assignment (PLAZA 5.0)

Methyltransferase (2):
Zjn_sc00078.1.g03100.1.sm.mkhc, Zjn_sc00006.1.g00530.1.sm.mkhc

MapMan bin: Protein homeostasis > protein repair
Identifier: 19.5
Parent bin: Protein homeostasis
Child terms with annotated genes: Protein homeostasis > protein repair > protein-L-isoaspartate methyltransferase (2)
